Riboflavin biosynthesis in Ascodesmis nigricans

Class: Cofactor biosynthesis. Proteins placed by automatic annotation (unreviewed entries).

Sub-pathway: 2-hydroxy-3-oxobutyl phosphate from D-ribulose 5-phosphate
Step 1 of 1: 3,4-dihydroxy-2-butanone-4-phosphate synthase (EC 4.1.99.12). Genes: EX30DRAFT_14015 (A0A4S2N6V0)
  D-ribulose 5-phosphate = (2S)-2-hydroxy-3-oxobutyl phosphate + formate + H(+) [RHEA:18457]

Sub-pathway: riboflavin from 2-hydroxy-3-oxobutyl phosphate and 5-amino-6-(D-ribitylamino)uracil
Step 1 of 2: 6,7-dimethyl-8-ribityllumazine synthase (EC 2.5.1.78). Genes: EX30DRAFT_369161 (A0A4S2N3K4)
  (2S)-2-hydroxy-3-oxobutyl phosphate + 5-amino-6-(D-ribitylamino)uracil = 6,7-dimethyl-8-(1-D-ribityl)lumazine + phosphate + 2 H2O + H(+) [RHEA:26152]
